Protein homeostasis > proteolysis > metallopeptidase activities > FtsH endopeptidase activities > FtsH mitochondrial protease complexes > FtsH3/10 matrix-AAA protease heterodimers
Lactuca sativa, MapMan bin assignment (PLAZA 5.0)

Identifier: 19.4.5.8.1.2
Parent bin: Protein homeostasis > proteolysis > metallopeptidase activities > FtsH endopeptidase activities > FtsH mitochondrial protease complexes
Child terms with annotated genes: Protein homeostasis > proteolysis > metallopeptidase activities > FtsH endopeptidase activities > FtsH mitochondrial protease complexes > FtsH3/10 matrix-AAA protease heterodimers > component Fts3/10 (2); Protein homeostasis > proteolysis > metallopeptidase activities > FtsH endopeptidase activities > FtsH mitochondrial protease complexes > FtsH3/10 matrix-AAA protease heterodimers > component prohibitin (3)

Protein homeostasis > proteolysis > metallopeptidase activities > FtsH endopeptidase activities > FtsH mitochondrial protease complexes > FtsH3/10 matrix-AAA protease heterodimers > component Fts3/10 (2):
- Lsat_1_v5_gn_5_154920
- Lsat_1_v5_gn_9_23940

Protein homeostasis > proteolysis > metallopeptidase activities > FtsH endopeptidase activities > FtsH mitochondrial protease complexes > FtsH3/10 matrix-AAA protease heterodimers > component prohibitin (3):
Lsat_1_v5_gn_0_11921 Lsat_1_v5_gn_4_185640 Lsat_1_v5_gn_2_93661
